Organism: Homo sapiens
Evidence: text mining, prediction, high-throughput screens or automatic expansion of pathway diagrams; not curated as such by hand

Text-mined or predicted regulation:
Transcription factors without a cited paper, each regulates transcription of [this gene product]: CEBPA, FOXA1, GATA3, HNF4A [PAZAR, DoRothEA confidence D]

Target: WNK3
Identifier: Q9BYP7
Protein name: Serine/threonine-protein kinase WNK3